EMBL GEMs Micromonospora narathiwatensis DSM 45248: Pentose and glucuronate interconversions
Organism: Micromonospora narathiwatensis DSM 45248
3 reactions and 3 genes.
The model file names no subsystems; reactions are grouped by the subsystem or pathway that their identifiers have in BiGG, VMH, KEGG or MetaCyc, so a group may be only a fragment of its pathway.

1. Ribitol transport in via proton symporter
   H+ [extracellular space] + Ribitol [extracellular space] -> H+ [cytosol] + Ribitol [cytosol]

2. Ribitol dehydrogenase, EC 1.1.1.56
   NAD+ + Ribitol <-> H+ + NADH + D-Ribulose  (cytosol)
   Genes: WP_091192931.1 or WP_091195446.1

3. RBK Dr, EC 2.7.1.16, 2.7.1.47
   ATP + D-Ribulose -> ADP + H+ + D-Ribulose 5-phosphate  (cytosol)
   Genes: WP_091192738.1